N(7)-methylguanine-tRNA biosynthesis in Magnusiomyces paraingens

Class: tRNA modification. Proteins placed by automatic annotation (unreviewed entries).

Member: tRNA (guanine(46)-N(7))-methyltransferase (EC 2.1.1.33). Genes: TRM8 (SAPINGB_P004917, A0A5E8BXR3)
  guanosine(46) in tRNA + S-adenosyl-L-methionine = N(7)-methylguanosine(46) in tRNA + S-adenosyl-L-homocysteine [RHEA:42708]
Other members. Genes: SAPINGB_P004408 (A0A5E8BUB9)
